MapMan bin: Photosynthesis > photophosphorylation > chlororespiration > NADH dehydrogenase-like (NDH) complex > subcomplex B > component PnsB3/NDF4
Species: Glycine max
Database: MapMan bin assignment (MapMan store resource 533)
Identifier: 1.1.8.1.3.3
Parent bin: Photosynthesis > photophosphorylation > chlororespiration > NADH dehydrogenase-like (NDH) complex > subcomplex B

Genes assigned to this bin (2):
- LOC100820264 (photosynthetic NDH subunit of subcomplex B 3, chloroplastic)
- LOC100500287 (photosynthetic NDH subunit of subcomplex B)
